EMBL GEMs Nonlabens dokdonensis DSW 6: Murein Recycling
Organism: Nonlabens dokdonensis DSW 6
28 reactions and 13 genes.
The model file names no subsystems; reactions are grouped by the subsystem or pathway that their identifiers have in BiGG, VMH, KEGG or MetaCyc, so a group may be only a fragment of its pathway.

1. L-alanyl-gamma-L-glutamate peptidase (LALGP), EC 3.4.13.18
   L-alanine-L-glutamate + H2O → L-Alanine + L-Glutamate  (cytosol)
   Genes: WP_015363961.1

2. Murein D,D-endopeptidase (murein4px4px4p) (periplasm) (MDDEP4pp)
   H2O + Three disacharide linked murein units (tetrapeptide crosslinked tetrapeptide (A2pm->D-ala) & tetrapeptide corsslinked tetrapeptide (A2pm->D-ala)) (middle of chain) → Three disacharide linked murein units (tetrapeptide crosslinked tetrapeptide (A2pm->D-ala), one uncrosslinked tetrapaptide) (middle of chain)  (periplasm)

3. Murein lytic transglycosylase (murein4px4p4p) (periplasm) (MLTGY4pp)
   Three disacharide linked murein units (tetrapeptide crosslinked tetrapeptide (A2pm->D-ala), one uncrosslinked tetrapaptide) (middle of chain) → N-Acetyl-D-glucosamine(anhydrous)N-Acetylmuramyl-tetrapeptide + Two disacharide linked murein units, tetrapeptide corsslinked tetrapeptide (A2pm->D-ala) (middle of chain)  (periplasm)
   Genes: WP_015362054.1

4. N-Acetyl-D-glucosamine(anhydrous)N-Acetylmuramyl-tetrapeptide amidase (periplasm) (AGM4PApp)
   N-Acetyl-D-glucosamine(anhydrous)N-Acetylmuramyl-tetrapeptide + H2O → L-alanine-D-glutamate-meso-2,6-diaminoheptanedioate-D-alanine + N-Acetyl-D-glucosamine(anhydrous)N-Acetylmuramic acid  (periplasm)
   Genes: WP_015361752.1 or WP_015363700.1

5. Tetrapeptide (LalaDgluMdapDala) transport via ABC system (periplasm) (4PEPTabcpp)
   ATP [cytosol] + H2O [cytosol] + L-alanine-D-glutamate-meso-2,6-diaminoheptanedioate-D-alanine [periplasm] → L-alanine-D-glutamate-meso-2,6-diaminoheptanedioate-D-alanine [cytosol] + ADP [cytosol] + H+ [cytosol] + Phosphate [cytosol]

6. Tetrapeptide L,D-carboxypeptidase (4PCP)
   L-alanine-D-glutamate-meso-2,6-diaminoheptanedioate-D-alanine + H2O → L-alanine-D-glutamate-meso-2,6-diaminoheptanedioate + D-Alanine  (cytosol)
   Genes: WP_015362377.1

7. UDP-N-acetylmuramate:L-alanyl-gamma-D-glutamyl-meso-diaminopimelate ligase (UM3PL)
   L-alanine-D-glutamate-meso-2,6-diaminoheptanedioate + ATP + UDP-N-acetylmuramate → ADP + H+ + Phosphate + UDP-N-acetylmuramoyl-L-alanyl-D-gamma-glutamyl-meso-2,6-diaminopimelate  (cytosol)
   Genes: WP_015362610.1

8. UDP-N-acetylmuramate:L-alanyl-gamma-D-glutamyl-meso-diaminopimelate-D-alanine ligase (UM4PL)
   L-alanine-D-glutamate-meso-2,6-diaminoheptanedioate-D-alanine + ATP + UDP-N-acetylmuramate → ADP + H+ + Phosphate + UDP-N-acetylmuramoyl-L-alanyl-D-gamma-glutamyl-meso-2,6-diaminopimelate-D-alanine  (cytosol)
   Genes: WP_015362610.1

9. UDP-N-acetylmuramoyl-L-alanyl-D-gamma-glutamyl-meso-2,6-diaminopimelate-D-alanine L,D-carboxypeptidase (UM4PCP)
   H2O + UDP-N-acetylmuramoyl-L-alanyl-D-gamma-glutamyl-meso-2,6-diaminopimelate-D-alanine → D-Alanine + UDP-N-acetylmuramoyl-L-alanyl-D-gamma-glutamyl-meso-2,6-diaminopimelate  (cytosol)
   Genes: WP_015362377.1

10. GlcNAc-anhMurNAc tetrapeptide transport in via proton symport (periplasm) (AGM4Pt2pp)
   N-Acetyl-D-glucosamine(anhydrous)N-Acetylmuramyl-tetrapeptide [periplasm] + H+ [periplasm] → N-Acetyl-D-glucosamine(anhydrous)N-Acetylmuramyl-tetrapeptide [cytosol] + H+ [cytosol]

11. N-Acetyl-D-glucosamine(anhydrous)N-Acetylmuramyl-tetrapeptide amidase (AGM4PA)
   N-Acetyl-D-glucosamine(anhydrous)N-Acetylmuramyl-tetrapeptide + H2O → L-alanine-D-glutamate-meso-2,6-diaminoheptanedioate-D-alanine + N-Acetyl-D-glucosamine(anhydrous)N-Acetylmuramic acid  (cytosol)
   Genes: WP_015361752.1 or WP_015363700.1

12. N-Acetyl-D-glucosamine(anhydrous)N-Acetylmuramyl beta -1,4-N-acetylglucosaminidase (AGMH)
   N-Acetyl-D-glucosamine(anhydrous)N-Acetylmuramic acid + H2O → N-Acetyl-D-glucosamine + 1,6-anhydrous-N-Acetylmuramate  (cytosol)

13. N-acetylglucosamine kinase (ACGAMK), EC 2.7.1.59
   N-Acetyl-D-glucosamine + ATP → N-Acetyl-D-glucosamine 6-phosphate + ADP + H+  (cytosol)

14. 1,6-anhydrous-N-Acetylmuramate kinase (ANHMK)
   1,6-anhydrous-N-Acetylmuramate + ATP + H2O → N-acetylmuramate 6-phosphate + ADP + H+  (cytosol)
   Genes: WP_015362562.1

15. N-Acetyl-D-glucosamine(anhydrous)N-Acetylmuramyl-tetrapeptide L,D-carboxypeptidase (AGM4PCP)
   N-Acetyl-D-glucosamine(anhydrous)N-Acetylmuramyl-tetrapeptide + H2O → D-Alanine + N-Acetyl-D-glucosamine(anhydrous)N-Acetylmuramyl-tripeptide  (cytosol)
   Genes: WP_015362377.1

16. N-Acetyl-D-glucosamine(anhydrous)N-Acetylmuramyl-tripeptide amidase (AGM3PA)
   N-Acetyl-D-glucosamine(anhydrous)N-Acetylmuramyl-tripeptide + H2O → L-alanine-D-glutamate-meso-2,6-diaminoheptanedioate + N-Acetyl-D-glucosamine(anhydrous)N-Acetylmuramic acid  (cytosol)
   Genes: WP_015361752.1 or WP_015363700.1

17. N-Acetyl-D-glucosamine(anhydrous)N-Acetylmuramyl-tetrapeptide beta -1,4-N-acetylglucosaminidase (AGM4PH)
   N-Acetyl-D-glucosamine(anhydrous)N-Acetylmuramyl-tetrapeptide + H2O → N-Acetyl-D-glucosamine + 1,6-anhydrous-N-Acetylmuramyl-tetrapeptide  (cytosol)

18. Anhydrous-N-Acetylmuramyl-tetrapeptide amidase (AM4PA)
   1,6-anhydrous-N-Acetylmuramyl-tetrapeptide + H2O → L-alanine-D-glutamate-meso-2,6-diaminoheptanedioate-D-alanine + 1,6-anhydrous-N-Acetylmuramate  (cytosol)
   Genes: WP_015361752.1 or WP_015363700.1

19. Anhydrous-N-Acetylmuramyl-tetrapeptide L,D-carboxypeptidase (AM4PCP)
   1,6-anhydrous-N-Acetylmuramyl-tetrapeptide + H2O → D-Alanine + 1,6-anhydrous-N-Acetylmuramyl-tripeptide  (cytosol)
   Genes: WP_015362377.1

20. Anhydrous-N-Acetylmuramyl-tripeptide amidase (AM3PA)
   1,6-anhydrous-N-Acetylmuramyl-tripeptide + H2O → L-alanine-D-glutamate-meso-2,6-diaminoheptanedioate + 1,6-anhydrous-N-Acetylmuramate  (cytosol)
   Genes: WP_015361752.1 or WP_015363700.1

21. Murein D,D-endopeptidase (murein4px4p) (periplasm) (MDDEP1pp)
   H2O + Two disacharide linked murein units, tetrapeptide corsslinked tetrapeptide (A2pm->D-ala) (middle of chain) → Two linked disacharide tetrapeptide murein units (uncrosslinked, middle of chain)  (periplasm)

22. Murein lytic transglycosylase (murein4p4p) (periplasm) (MLTGY1pp)
   Two linked disacharide tetrapeptide murein units (uncrosslinked, middle of chain) → 2 N-Acetyl-D-glucosamine(anhydrous)N-Acetylmuramyl-tetrapeptide  (periplasm)
   Genes: WP_015362054.1

23. Murein L,D-endopeptidase (murein3px3p) (periplasm) (MLDEP1pp)
   H2O + Two disacharide linked murein units, tripeptide crosslinked tripeptide (A2pm->A2pm) (middle of chain) → Two linked disacharide tripeptide murein units (uncrosslinked, middle of chain)  (periplasm)
   Genes: WP_015360718.1 or WP_015361917.1 or WP_015362172.1 or WP_015362232.1 or WP_015362233.1 or WP_015363653.1

24. Murein lytic transglycosylase (murein3p3p) (periplasm) (MLTGY3pp)
   Two linked disacharide tripeptide murein units (uncrosslinked, middle of chain) → 2 N-Acetyl-D-glucosamine(anhydrous)N-Acetylmuramyl-tripeptide  (periplasm)
   Genes: WP_015362054.1

25. N-Acetyl-D-glucosamine(anhydrous)N-Acetylmuramyl-tripeptide amidase (periplasm) (AGM3PApp)
   N-Acetyl-D-glucosamine(anhydrous)N-Acetylmuramyl-tripeptide + H2O → L-alanine-D-glutamate-meso-2,6-diaminoheptanedioate + N-Acetyl-D-glucosamine(anhydrous)N-Acetylmuramic acid  (periplasm)
   Genes: WP_015361752.1 or WP_015363700.1

26. Tripeptide (LalaDgluMdap) transport via ABC system (periplasm) (3PEPTabcpp)
   ATP [cytosol] + H2O [cytosol] + L-alanine-D-glutamate-meso-2,6-diaminoheptanedioate [periplasm] → L-alanine-D-glutamate-meso-2,6-diaminoheptanedioate [cytosol] + ADP [cytosol] + H+ [cytosol] + Phosphate [cytosol]

27. Murein L,D-endopeptidase (murein5px3p) (periplasm) (MLDEP2pp)
   H2O + Two disacharide linked murein units, pentapeptide corsslinked tripeptide (A2pm->A2pm) (middle of chain) → Two linked disacharide pentapeptide and tripeptide murein units (uncrosslinked, middle of chain)  (periplasm)
   Genes: WP_015360718.1 or WP_015361917.1 or WP_015362172.1 or WP_015362232.1 or WP_015362233.1 or WP_015363653.1

28. Murein lytic transglycosylase (murein4p3p) (periplasm) (MLTGY2pp)
   Two linked disacharide tetrapeptide and tripeptide murein units (uncrosslinked, middle of chain) → N-Acetyl-D-glucosamine(anhydrous)N-Acetylmuramyl-tripeptide + N-Acetyl-D-glucosamine(anhydrous)N-Acetylmuramyl-tetrapeptide  (periplasm)
   Genes: WP_015362054.1